Amino acid metabolism > degradation > aromatic amino acid > tyrosine > tyrosine aminotransferase (TAT)
Trifolium pratense, MapMan bin assignment (PLAZA 5.0)

Identifier: 4.2.8.4.1
Parent bin: Amino acid metabolism > degradation > aromatic amino acid > tyrosine

Genes assigned to this bin (2):
- TPR.G28173
- TPR.G6384
